Organism: Acetivibrio clariflavus DSM 19732. Proteins placed by automatic annotation (unreviewed entries).

Sub-pathway: prephenate from chorismate
Step 1 of 1: chorismate mutase (EC 5.4.99.5). Genes: Clocl_1848 (G8LU69)
  chorismate = prephenate [RHEA:13897]

Pathway: prephenate biosynthesis (metabolic intermediate biosynthesis) in Acetivibrio clariflavus DSM 19732.
